Organism: Microlunatus phosphovorus NM-1. Proteins placed by automatic annotation (unreviewed entries).

Member: apolipoprotein N-acyltransferase (EC 2.3.1.269). Genes: ppm2 (MLP_25530, F5XGT5), lnt (MLP_52350, F5XIL1)
  N-terminal S-1,2-diacyl-sn-glyceryl-L-cysteinyl-[lipoprotein] + a glycerophospholipid = N-acyl-S-1,2-diacyl-sn-glyceryl-L-cysteinyl-[lipoprotein] + a 2-acyl-sn-glycero-3-phospholipid + H(+) [RHEA:48228]

Pathway: lipoprotein biosynthesis (N-acyl transfer) (protein modification) in Microlunatus phosphovorus NM-1.
